22 > 2 > 4 > 2 > 3
Solanum tuberosum, MapMan bin assignment (Mercator4 v7, UniTato)

Identifier: 22.2.4.2.3
Parent bin: Vesicle trafficking > retrograde trafficking > protein retrieval and recycling > Retriever complex

Genes assigned to this bin (1):
- Soltu.DM.03G026920
